Pathway: DNA replication - Pyrobaculum arsenaticum
KEGG pathway pas03030
Organism: Pyrobaculum arsenaticum (Prokaryotes > Archaea > Thermoproteota > Pyrobaculum)
Genes are placed on KEGG's reference pathway by orthology. The organism may not use every step.
Class: Genetic Information Processing > Replication and repair

Genes:
  Pars_1886: TOPRIM domain protein [K02316; EC 2.7.7.101]
  Pars_0273: ribonuclease H [K03469; EC 3.1.26.4]
  Pars_0312: RNase HII [K03470; EC 3.1.26.4]
  Pars_0255: DNA polymerase
  Pars_0798: replicative DNA polymerase I [K02319; EC 2.7.7.7]
  Pars_1884: replicative DNA polymerase I [K02319; EC 2.7.7.7]
  Pars_0113: replicative DNA helicase Mcm [K10726; EC 5.6.2.3]
  Pars_1787: DNA primase small subunit [K02683; EC 2.7.7.102]
  Pars_1917: DNA primase large subunit [K18882]
  Pars_1788: monomeric archaeal DNA polymerase sliding clamp [K04802]
  Pars_2362: Proliferating cell nuclear antigen, PCNA [K04802]
  Pars_0002: Replication factor
